verapamil pharmacodynamics pathway
Pan paniscus, Rat Genome Database Pathway Ontology annotations

The pathway of verapamil-target interaction and of the biochemical or physiological responses to drug. The drug is an L-type calcium channel blocker used in the treatment of hypertension and other cardiovascular conditions. Genetic variations can cause differences in the response of the organism to the drug.

Identifier: PW:0001687
Parent terms: is a verapamil drug pathway
Evidence codes: ISO sequence orthology

Genes annotated directly: ISO from SMPDB (60):
ABCC8, ABCC9, ADRB1, AGTR1, ALG10B, ATP1A1, ATP1A2, ATP1A3, ATP1A4, ATP1B1, ATP1B2, ATP1B3, ATP1B4, ATP2A2, CACNA1C, CACNA1G, CACNA1H, CACNA2D2, CACNB1, CALM1, CHRM2, DLG1, FXYD2, HCN4, ITPR1,
KCNA5, KCND3, KCNE1, KCNE2, KCNH2, KCNIP2, KCNJ11, KCNJ2, KCNJ3, KCNJ4, KCNJ5, KCNJ8, KCNK1, KCNQ1, MYLK, PLCB1, PLN, PRKACA, PRKAR1A, RYR2, SCN5A, SLC8A1, SNTA1, SNTB1, SNTB2,
TNNC1, TNNC2, TNNI1, TNNI2, TNNI3, TNNT1, TNNT2, TNNT3, TPM1, TPM2
